Organism: Dimorphilus gyrociliatus. Proteins placed by automatic annotation (unreviewed entries).

Sub-pathway: acetoacetate and fumarate from L-phenylalanine
Step 1 of 6: phenylalanine 4-monooxygenase (EC 1.14.16.1). Genes: DGYR_LOCUS9450 (A0A7I8W0Z1)
  (6R)-L-erythro-5,6,7,8-tetrahydrobiopterin + L-phenylalanine + O2 = (4aS,6R)-4a-hydroxy-L-erythro-5,6,7,8-tetrahydrobiopterin + L-tyrosine [RHEA:20273]
Step 2 of 6: tyrosine transaminase (EC 2.6.1.5); aromatic-amino-acid transaminase (EC 2.6.1.57). Genes: DGYR_LOCUS11558 (A0A7I8W7Y2)
  L-tyrosine + 2-oxoglutarate = 3-(4-hydroxyphenyl)pyruvate + L-glutamate [RHEA:15093]
Step 5 of 6: maleylacetoacetate isomerase (EC 5.2.1.2); glutathione transferase (EC 2.5.1.18). Genes: DGYR_LOCUS10973 (A0A7I8W404)
  4-maleylacetoacetate = 4-fumarylacetoacetate [RHEA:14817]
  RX + glutathione = an S-substituted glutathione + a halide anion + H(+) [RHEA:16437]
Step 6 of 6: fumarylacetoacetase (EC 3.7.1.2). Genes: DGYR_LOCUS12653 (A0A7I8WAS5)
  4-fumarylacetoacetate + H2O = acetoacetate + fumarate + H(+) [RHEA:10244]

Not placed at a step:
Other members. Genes: DGYR_LOCUS7538 (A0A7I8VSI0)

Pathway: L-phenylalanine degradation (amino-acid degradation) in Dimorphilus gyrociliatus.
